Anaplerotic Reactions in Pelagicola litorisediminis CECT 8287
Subsystem of EMBL GEMs Pelagicola litorisediminis CECT 8287, a genome-scale metabolic model of Pelagicola litorisediminis CECT 8287. It holds 5 reactions and 7 genes.
The model file names no subsystems; reactions are grouped by the subsystem or pathway that their identifiers have in BiGG, VMH, KEGG or MetaCyc, so a group may be only a fragment of its pathway.

1. Malate synthase (MALS), EC 2.3.3.9
   Acetyl-CoA + Glyoxylate + H2O => CoA + H+ + L-Malate  (cytosol)
   Genes: WP_085892995.1

2. Malic enzyme (NADP) (ME2), EC 1.1.1.40
   L-Malate + NADP+ => CO2 + NADPH + Pyruvate  (cytosol)
   Genes: WP_085892146.1 or WP_085892405.1

3. Inorganic diphosphatase (PPA), EC 3.6.1.1
   H2O + Diphosphate => H+ + 2 Phosphate  (cytosol)
   Genes: WP_085890601.1 or WP_085891378.1 or WP_085893739.1

4. Inorganic triphosphatase (PPA2), EC 3.6.1.25
   H2O + Inorganic triphosphate => H+ + Phosphate + Diphosphate  (cytosol)
   Genes: WP_085890601.1 or WP_085893739.1

5. Phosphoenolpyruvate carboxykinase (PPCK), EC 4.1.1.49
   ATP + Oxaloacetate => ADP + CO2 + Phosphoenolpyruvate  (cytosol)
   Genes: WP_085892838.1